EMBL GEMs Riemerella columbipharyngis DSM 24015: Arginine and proline metabolism
Organism: Riemerella columbipharyngis DSM 24015
14 reactions and 9 genes.
The model file names no subsystems; reactions are grouped by the subsystem or pathway that their identifiers have in BiGG, VMH, KEGG or MetaCyc, so a group may be only a fragment of its pathway.

- 4-Aminobutanoate + 2-Oxoglutarate -> L-Glutamate + Succinic semialdehyde in the cytosol. 4-aminobutyrate transaminase (EC 2.6.1.19), encoded by WP_092736387.1.
- Acetyl-CoA + L-Glutamate -> N-Acetyl-L-glutamate + Coenzyme A + H+ in the cytosol. N-acetylglutamate synthase (EC 2.3.1.1), no gene assigned.
- N2-Acetyl-L-ornithine + 2-Oxoglutarate <-> N-Acetyl-L-glutamate 5-semialdehyde + L-Glutamate in the cytosol. Acetylornithine transaminase (EC 2.6.1.11), encoded by WP_092737216.1.
- N-Acetyl-L-glutamate 5-semialdehyde + H2O -> Acetate + L-Glutamate 5-semialdehyde in the cytosol. N-acetylornithine deacetylase, no gene assigned.
- L-Glutamate 5-semialdehyde -> 1-Pyrroline-5-carboxylate + H+ + H2O in the cytosol. L-glutamate 5-semialdehyde dehydratase (spontaneous), spontaneous (no gene).
- 1-Pyrroline-5-carboxylate + 2 H2O + Nicotinamide adenine dinucleotide -> L-Glutamate + H+ + Nicotinamide adenine dinucleotide - reduced in the cytosol. 1-pyrroline-5-carboxylate dehydrogenase (EC 1.5.1.12), encoded by WP_092736156.1.
- H2O + Nicotinamide adenine dinucleotide + Succinic semialdehyde -> 2 H+ + Nicotinamide adenine dinucleotide - reduced + Succinate in the cytosol. Succinate-semialdehyde dehydrogenase (NAD) (EC 1.2.1.24), encoded by WP_092735741.1.
- H2O + Nicotinamide adenine dinucleotide phosphate + Succinic semialdehyde -> 2 H+ + Nicotinamide adenine dinucleotide phosphate - reduced + Succinate in the cytosol. Succinate-semialdehyde dehydrogenase (NADP) (EC 1.2.1.79), encoded by WP_092735741.1.
- H2O + L-Prolinylglycine -> Glycine + L-Proline in the cytosol. Aminopeptidase (pro-gly), encoded by WP_092736150.1.
- L-Arginine + H+ -> Agmatine + CO2 in the cytosol. Arginine decarboxylase (EC 4.1.1.19), encoded by WP_092735903.1.
- Agmatine + H2O -> Putrescine + Urea in the cytosol. Agmatinase (EC 3.5.3.11), encoded by WP_092736157.1.
- 2-Oxoglutarate + Putrescine -> 4-Aminobutanal + L-Glutamate in the cytosol. Putrescine Transaminase (EC 2.6.1.82), encoded by WP_092737216.1.
- 2 ATP + L-Glutamine + H2O + Bicarbonate -> 2 ADP + Carbamoyl phosphate + L-Glutamate + 2 H+ + Phosphate in the cytosol. Carbamoyl-phosphate synthase (glutamine-hydrolysing) (EC 6.3.5.5), encoded by WP_092737014.1 and WP_092737020.1.
- 2-Oxoglutarate + Ornithine -> L-Glutamate + L-Glutamate 5-semialdehyde in the cytosol. Ornithine transaminase (EC 2.6.1.13), encoded by WP_092737216.1.